Organism: Demequina mangrovi. Proteins placed by automatic annotation (unreviewed entries).

Sub-pathway: UDP-alpha-D-glucuronate from UDP-alpha-D-glucose
Step 1 of 1: UDP-glucose 6-dehydrogenase (EC 1.1.1.22). Genes: SAMN05421637_1637 (A0A1H6YLB2)
  UDP-alpha-D-glucose + 2 NAD(+) + H2O = UDP-alpha-D-glucuronate + 2 NADH + 3 H(+) [RHEA:23596]

Pathway: UDP-alpha-D-glucuronate biosynthesis (nucleotide-sugar biosynthesis) in Demequina mangrovi.
